Biotin biosynthesis in Photobacterium lutimaris

Class: Cofactor biosynthesis. Proteins placed by automatic annotation (unreviewed entries).

Sub-pathway: 7,8-diaminononanoate from 8-amino-7-oxononanoate (SAM route)
Step 1 of 1: adenosylmethionine--8-amino-7-oxononanoate transaminase (EC 2.6.1.62). Genes: bioA (C9I99_08325, A0A2T3J1V3)
  (8S)-8-amino-7-oxononanoate + S-adenosyl-L-methionine = S-adenosyl-4-methylsulfanyl-2-oxobutanoate + (7R,8S)-7,8-diammoniononanoate [RHEA:16861]

Sub-pathway: biotin from 7,8-diaminononanoate
Step 1 of 2: dethiobiotin synthase (EC 6.3.3.3). Genes: bioD (C9I99_08305, A0A2T3J1U4)
  (7R,8S)-7,8-diammoniononanoate + CO2 + ATP = (4R,5S)-dethiobiotin + ADP + phosphate + 3 H(+) [RHEA:15805]
Step 2 of 2: biotin synthase (EC 2.8.1.6). Genes: bioB (C9I99_08320, A0A2T3J1V8)
  (4R,5S)-dethiobiotin + (sulfur carrier)-SH + 2 reduced [2Fe-2S]-[ferredoxin] + 2 S-adenosyl-L-methionine = (sulfur carrier)-H + biotin + 2 5'-deoxyadenosine + 2 L-methionine + 2 oxidized [2Fe-2S]-[ferredoxin] [RHEA:22060]

Not placed at a step:
Member: malonyl-[acyl-carrier protein] O-methyltransferase (EC 2.1.1.197). Genes: bioC (C9I99_08310, A0A2T3J1U8)
  malonyl-[ACP] + S-adenosyl-L-methionine = malonyl-[ACP] methyl ester + S-adenosyl-L-homocysteine [RHEA:17105]
Member: 8-amino-7-oxononanoate synthase (EC 2.3.1.47). Genes: bioF (C9I99_08315, A0A2T3J1W4)
  6-carboxyhexanoyl-[ACP] + L-alanine + H(+) = (8S)-8-amino-7-oxononanoate + holo-[ACP] + CO2 [RHEA:42288]
Member: pimeloyl-[acyl-carrier protein] methyl ester esterase (EC 3.1.1.85). Genes: bioH (C9I99_15190, A0A2T3IWS8)
  6-carboxyhexanoyl-[ACP] methyl ester + H2O = 6-carboxyhexanoyl-[ACP] + methanol + H(+) [RHEA:42700]
